Glyoxylate cycle in Roseivivax halodurans JCM 10272

Class: Carbohydrate metabolism. Proteins placed by automatic annotation (unreviewed entries).

Sub-pathway: (S)-malate from isocitrate
Step 2 of 2: malate synthase (EC 2.3.3.9). Genes: glcB (OCH239_14355, X7EI74)
  glyoxylate + acetyl-CoA + H2O = (S)-malate + CoA + H(+) [RHEA:18181]
